Organism: Dialister invisus DSM 15470
Category: Metabolite Pathway / Metabolic
Propagated by homology from SMP0000932

Description:
Glycerol metabolism starts with glycerol is introduced into the cytoplasm through a glycerol channel GlpF Glycerol is then phosphorylated through an ATP mediated glycerol kinase resulting in a Glycerol 3-phosphate. This compound can also be obtained through sn-glycero-3-phosphocholine reacting with water through a glycerophosphoryl diester phosphodiesterase producing a benzyl alcohol, a hydrogen ion and a glycerol 3-phosphate or the campound can be introduced into the cytoplasm through a glycerol-3-phosphate:phosphate antiporter. Glycerol 3-phosphate is then metabolized into a dihydroxyacetone phosphate in both aerobic or anaerobic conditions. In anaerobic conditions the metabolism is done through the reaction of glycerol 3-phosphate with a menaquinone mediated by a glycerol-3-phosphate dehydrogenase protein complex. In aerobic conditions, the metabolism is done through the reaction of glycerol 3-phosphate with ubiquinone mediated by a glycerol-3-phosphate dehydrogenase [NAD(P]+]. Dihydroxyacetone phosphate is then introduced into the fructose metabolism by turning a dihydroxyacetone into an isomer through a triosephosphate isomerase resulting in a D-glyceraldehyde 3-phosphate which in turn reacts with a phosphate through a NAD dependent Glyceraldehyde 3-phosphate dehydrogenase resulting in a glyceric acid 1,3-biphosphate. This compound is desphosphorylated by a phosphoglycerate kinase resulting in a 3-phosphoglyceric acid.This compound in turn can either react with a 2,3-bisphosphoglycerate-independent phosphoglycerate mutase or a 2,3-bisphosphoglycerate-independent phosphoglycerate mutase resulting in a 2-phospho-D-glyceric acid. This compound interacts with an enolase resulting in a phosphoenolpyruvic acid and water. Phosphoenolpyruvic acid can react either through a AMP driven phosphoenoylpyruvate synthase or a ADP driven pyruvate kinase protein complex resulting in a pyruvic acid. Pyruvic acid reacts with CoA through a NAD driven pyruvate dehydrogenase complex resulting in a carbon dioxide and a Acetyl-CoA which gets incorporated into the TCA cycle pathway.

Reactions among these elements:
1. 2-Phospho-D-glyceric acid => Phosphoenolpyruvic acid + Water; catalyst: enolase
2. NAD + Coenzyme A + Pyruvic acid => Acetyl-CoA + Carbon dioxide + NADH
3. Dihydroxyacetone phosphate <=> D-Glyceraldehyde 3-phosphate; catalyst: Triosephosphate isomerase, triosephosphate isomerase
4. D-Glyceraldehyde 3-phosphate + NAD => Glyceric acid 1,3-biphosphate + Phosphate + NADH; catalyst: Glyceraldehyde-3-phosphate dehydrogenase
5. Glyceric acid 1,3-biphosphate + Adenosine diphosphate => Adenosine triphosphate + 3-Phosphoglyceric acid; catalyst: phosphoglycerate kinase
6. β-D-Glucose 6-phosphate <=> Fructose 6-phosphate; catalyst: Glucose-6-phosphate isomerase
7. Fructose 6-phosphate + Phosphate => Fructose 1,6-bisphosphate + Water; catalyst: fructose-1,6-bisphosphatase
8. Fructose 6-phosphate + Adenosine triphosphate => Fructose 1,6-bisphosphate + Hydrogen Ion + Adenosine diphosphate; catalyst: ATP-dependent 6-phosphofructokinase

Proteins:
Uncharacterized protein; Biotin transporter; ATP-dependent 6-phosphofructokinase; Phosphoglycerate kinase; Enolase; Biotin synthase; Oxidoreductase; UDP-galactopyranose mutase; Triosephosphate isomerase; Glyceraldehyde-3-phosphate dehydrogenase; Glucose-6-phosphate isomerase; Fructose-1,6-bisphosphatase; Glycerol-3-phosphate dehydrogenase [NAD(P)+]; 2,3-bisphosphoglycerate-dependent phosphoglycerate mutase; DNA-directed RNA polymerase subunit beta'; Pgi

Genes in the diagram:
GCWU000321_01321, glpX, GCWU000321_01907

Compounds and other labels in the diagram:
2-Phospho-D-glyceric acid; 3-Phosphoglyceric acid; Acetyl-CoA; Adenosine diphosphate; Adenosine monophosphate; Adenosine triphosphate; Benzyl alcohol; Calcium; Carbon dioxide; Coenzyme A; D-Glyceraldehyde 3-phosphate; Dihydroxyacetone phosphate; Disulfide ; Fructose 1,6-bisphosphate; Fructose 6-phosphate; Glyceric acid 1,3-biphosphate; Glycerol; Glycerol 3-phosphate; Hydrogen Ion; Magnesium; Menaquinol 8; menaquinone-8; NAD; NADH; Phosphate; Phosphoenolpyruvic acid; Protein; Pyridine; Pyruvate; Pyruvic acid; sn-glycero-3-phosphocholine; Ubiquinol-1; Ubiquinone-1; Water; β-D-Glucose 6-phosphate

Pathway: Glycerol Metabolism II (SMP0529100)